Glyoxylate cycle in Vibrio cincinnatiensis DSM 19608

Class: Carbohydrate metabolism. Proteins placed by automatic annotation (unreviewed entries).

Sub-pathway: (S)-malate from isocitrate
Step 2 of 2: malate synthase (EC 2.3.3.9). Genes: SAMN02745782_01272 (A0A1T4N9J7)
  glyoxylate + acetyl-CoA + H2O = (S)-malate + CoA + H(+) [RHEA:18181]
